One subsystem of 2751154.3 (emmamglass/ProbioticsAndWomensHealth), a genome-scale metabolic model of Solibaculum mannosilyticum: 12 reactions and 5 genes.
The model file names no subsystems; reactions are grouped by the subsystem or pathway that their identifiers have in BiGG, VMH, KEGG or MetaCyc, so a group may be only a fragment of its pathway.
The model names genes by KEGG entries, such as eha:Ethha_0709. These are probably homologs, not this organism's own genes.

- L-Valine + 2-Oxoglutarate ⇌ L-Glutamate + 3-Methyl-2-oxobutanoate in the cytosol. Valine Transaminase (EC 2.6.1.42, 2.6.1.6), encoded by eha:Ethha_0709.
- L-Isoleucine + 2-Oxoglutarate ⇌ 3MOP + L-Glutamate in the cytosol. Isoleucine Transaminase (EC 2.6.1.42), encoded by eha:Ethha_0709.
- L-Leucine + 2-Oxoglutarate ⇌ 4MOP + L-Glutamate in the cytosol. BRANCHED-CHAINAMINOTRANSFERLEU-RXN (EC 2.6.1.42, 2.6.1.6, 2.6.1.67), encoded by eha:Ethha_0709.
- TPP + H+ + 4MOP ⇌ 3-Methyl-1-hydroxybutyl-TPP + CO2 in the cytosol. 3-methyl-2-oxobutanoate dehydrogenase, 4-Methyl-2-oxopentanoate transforming (EC 1.2.4.4), encoded by stq:Spith_2022.
- TPP + H+ + 3MOP ⇌ 2-Methyl-1-hydroxybutyl-TPP + CO2 in the cytosol. 3-methyl-2-oxobutanoate dehydrogenase, 3-Methyl-2-oxopentanoate transforming (EC 1.2.4.4), encoded by stq:Spith_2022.
- TPP + H+ + 3-Methyl-2-oxobutanoate ⇌ CO2 + 2-Methyl-1-hydroxypropyl-TPP in the cytosol. 3-methyl-2-oxobutanoate dehydrogenase (EC 1.2.4.4), encoded by stq:Spith_2022.
- 2-Methyl-1-hydroxypropyl-TPP + Lipoamide ⇌ TPP + S-(2-Methylpropionyl)-dihydrolipoamide in the cytosol. 3-methyl-2-oxobutanoate dehydrogenase, 2-Methyl-1-hydroxypropyl-ThPP transforming (EC 1.2.4.4), encoded by stq:Spith_2022.
- (2R)-3-hydroxy-2-methylpropanoate + NAD ⇌ (2S)-2-methyl-3-oxopropanoate + NADH + H+ in the cytosol. 3-Hydroxy-2-methylpropanoate:NAD+ oxidoreductase (EC 1.1.1.31, 1.1.1.35), encoded by min:Minf_0770.
- ATP + Propionyl-CoA + H2CO3 → D-methylmalonyl-CoA + ADP + Phosphate + H+ in the cytosol. Propionyl-Coa Carboxylase (EC 6.4.1.3), encoded by mxa:MXAN_1113.
- HMG-CoA ⇌ 3-Methylglutaconyl-CoA + H2O in the cytosol. (S)-3-Hydroxy-3-Methylglutaryl-Coa Hydro-Lyase (Trans-3-Methylglutaconyl-Coa-Forming) (EC 4.2.1.18), no gene assigned.
- FAD + Isovaleryl-CoA ⇌ Dimethylacryloyl-CoA + FADH2 in the cytosol. 3-Methylbutanoyl-CoA:(acceptor) 2,3-oxidoreductase (EC 1.3.8.4, 1.3.99.10, 1.3.99.3), no gene assigned.
- H2CO3 + Dimethylacryloyl-CoA + ATP → 3-Methylglutaconyl-CoA + ADP + Phosphate + H+ in the cytosol. Beta-Methylcrotonyl-Coa Carboxylase (EC 6.4.1.4), encoded by faq:G5B39_13445.

Genes: faq:G5B39_13445, eha:Ethha_0709, min:Minf_0770, stq:Spith_2022, mxa:MXAN_1113

Subsystem: Valine, leucine and isoleucine degradation